Alpha-ribazole biosynthesis in Roseisalinus antarcticus

Class: Nucleoside biosynthesis. Proteins placed by automatic annotation (unreviewed entries).

Sub-pathway: alpha-ribazole from 5,6-dimethylbenzimidazole
Step 1 of 2: nicotinate-nucleotide--dimethylbenzimidazole phosphoribosyltransferase (EC 2.4.2.21). Genes: cobU (ROA7023_01587, A0A1Y5SLE5)
  5,6-dimethylbenzimidazole + nicotinate beta-D-ribonucleotide = alpha-ribazole 5'-phosphate + nicotinate + H(+) [RHEA:11196]
